Protein homeostasis > protein quality control > cytosolic  Hsp70 chaperone system > chaperone (Hsp70)
Brassica napus, MapMan bin assignment (PLAZA 5.0)

Identifier: 19.1.5.1
Parent bin: Protein homeostasis > protein quality control > cytosolic  Hsp70 chaperone system

Genes assigned to this bin (20):
A06p12060, BNapus_Darmor_BZH_scaffold_149p00100, A03p46080, C01p52600, A03p37690, C03p57570, C02p45540, A08p31430, A09p40070, A09p07490, C03p45740, C04p60700, C08p17370, C09p74100, A10p33140, C05p14230, C05p24350, C04p17510, A01p28140, A05p13390
